Pentose and glucuronate interconversions in Burkholderia multivorans (strain ATCC 17616 / 249)
Subsystem of Path2Models BMID000000142843, a genome-scale metabolic model of Burkholderia multivorans (strain ATCC 17616 / 249). It holds 8 reactions and 27 genes.
The model assigns no subsystems; reactions are grouped by the KEGG pathway of their KEGG reaction, so a group may be only a fragment of its pathway. Arrows are two-way because the pipeline did not curate directions.

1. D-Ribulose-5-phosphate 3-epimerase (MNXR4653_i), EC 5.1.3.1
   D-xylulose 5-phosphate(2-) <-> D-ribulose 5-phosphate(2-)  (intracellular)
   Genes: BMULJ_00375 or MetaCyc_GIYO_375_MONOMER

2. ATP:D-xylulose 5-phosphotransferase (MNXR35620_i), EC 2.7.1.17
   H(+) + D-xylulose 5-phosphate(2-) + ADP <-> ATP + D-Xylulose  (intracellular)
   Genes: BMULJ_02549 or BMULJ_02568 or BMULJ_04297 or BMULJ_04731

3. D-arabinitol:NAD 4-oxidoreductase (MNXR33177_i), EC 1.1.1.11
   H(+) + NADH(2-) + D-Xylulose <-> D-arabinitol + NAD(+)  (intracellular)
   Genes: BMULJ_02548

4. UDP-glucose:NAD+ 6-oxidoreductase (MNXR24865_i), EC 1.1.1.22
   H2O + UDP-D-glucose(2-) + 2 NAD(+) <-> 3 H(+) + 2 NADH(2-) + UDP-alpha-D-glucuronate(3-)  (intracellular)
   Genes: BMULJ_00986 or BMULJ_03596 or BMULJ_04749 or MetaCyc_GIYO_3594_MONOMER or MetaCyc_GIYO_4746_MONOMER or MetaCyc_GIYO_986_MONOMER

5. D-xylose aldose-ketose-isomerase (MNXR32596_i), EC 5.3.1.5
   D-xylose <-> D-Xylulose  (intracellular)
   Genes: BMULJ_04298

6. UTP:alpha-D-glucose-1-phosphate uridylyltransferase (MNXR37123_i), EC 2.7.7.9
   H(+) + diphosphate(3-) + UDP-D-glucose(2-) <-> H(+) + UTP (3-) + alpha-D-glucose 1-phosphate(2-)  (intracellular)
   Genes: BMULJ_01366 or BMULJ_03906 or MetaCyc_GIYO_3903_MONOMER or MetaCyc_GIYO_1366_MONOMER

7. D-mannonate hydro-lyase (MNXR3617_i), EC 4.2.1.8
   H2O + 2-dehydro-3-deoxy-D-gluconate <-> D-mannonate  (intracellular)
   Genes: BMULJ_04351 or MetaCyc_GIYO_4348_MONOMER

8. 2,5-dioxopentanoate:NADP+ 5-oxidoreductase (MNXR5727_i), EC 1.2.1.-, 1.2.1.26, 1.2.1.3
   H2O + NADP(+) + 2,5-dioxopentanoate <-> 2 H(+) + 2-oxoglutarate + NADPH  (intracellular)
   Genes: BMULJ_01737 or BMULJ_02384 or BMULJ_03133 or BMULJ_05065 or BMULJ_05408 or BMULJ_05513 or MetaCyc_GIYO_4057_MONOMER